Glyma.06G068800 targets (part 1 of 3)
Glycine max, PlantRegMap

Method: promoter scan with the factor's binding motif, no further support

Genes with the motif in their promoter (4357):
Glyma.02G095600, Glyma.11G188200, Glyma.20G222200, Glyma.18G087100, Glyma.07G211000, Glyma.04G154800, Glyma.09G090200, Glyma.06G198100, Glyma.20G159500, Glyma.08G234900, Glyma.05G073100, Glyma.11G219200, Glyma.20G005300, Glyma.13G308300, Glyma.07G165900, Glyma.04G194300, Glyma.10G132300, Glyma.17G166500, Glyma.15G171200, Glyma.16G087900, Glyma.14G067900, Glyma.05G031700, Glyma.01G081400, Glyma.06G181500, Glyma.14G062700,
Glyma.13G007800, Glyma.05G124600, Glyma.17G112800, Glyma.03G264600, Glyma.18G273100, Glyma.14G184000, Glyma.12G085800, Glyma.16G140000, Glyma.19G112600, Glyma.05G042700, Glyma.05G084100, Glyma.08G028400, Glyma.08G088800, Glyma.04G079100, Glyma.08G087500, Glyma.06G165300, Glyma.10G042700, Glyma.17G261400, Glyma.11G008600, Glyma.03G114400, Glyma.19G096600, Glyma.20G080300, Glyma.19G168200, Glyma.20G173800, Glyma.U015800,
Glyma.07G053700, Glyma.03G044100, Glyma.10G081200, Glyma.03G167700, Glyma.16G001900, Glyma.03G067600, Glyma.19G145000, Glyma.14G173200, Glyma.19G066600, Glyma.18G164600, Glyma.09G128000, Glyma.15G244500, Glyma.19G090000, Glyma.07G122800, Glyma.02G250300, Glyma.05G238400, Glyma.01G060500, Glyma.13G116300, Glyma.09G272700, Glyma.18G268000, Glyma.05G185400, Glyma.15G061500, Glyma.U007500, Glyma.20G059900, Glyma.09G210800,
Glyma.11G208500, Glyma.15G009300, Glyma.14G079300, Glyma.08G350700, Glyma.17G113100, Glyma.14G086500, Glyma.12G022500, Glyma.16G150900, Glyma.08G025700, Glyma.03G069000, Glyma.20G144100, Glyma.04G159800, Glyma.14G054700, Glyma.06G086100, Glyma.09G184400, Glyma.13G004300, Glyma.02G186000, Glyma.11G189500, Glyma.15G119300, Glyma.16G099100, Glyma.02G273500, Glyma.09G205600, Glyma.02G217300, Glyma.15G139900, Glyma.12G094800,
Glyma.07G250800, Glyma.13G166500, Glyma.17G181900, Glyma.12G118300, Glyma.11G189400, Glyma.11G148500, Glyma.01G185700, Glyma.03G050100, Glyma.14G195100, Glyma.03G043900, Glyma.13G220200, Glyma.14G115400, Glyma.14G061000, Glyma.14G093400, Glyma.16G149400, Glyma.12G156300, Glyma.20G148800, Glyma.14G058600, Glyma.20G036900, Glyma.15G113800, Glyma.17G036800, Glyma.13G025100, Glyma.09G165800, Glyma.11G176600, Glyma.12G131600,
Glyma.02G090700, Glyma.08G054700, Glyma.08G041300, Glyma.03G231800, Glyma.02G165300, Glyma.08G010800, Glyma.18G061500, Glyma.15G064400, Glyma.05G196400, Glyma.03G149700, Glyma.01G235800, Glyma.10G101800, Glyma.12G034400, Glyma.07G165800, Glyma.07G122700, Glyma.01G013200, Glyma.17G047700, Glyma.01G208900, Glyma.10G015600, Glyma.12G059700, Glyma.05G050300, Glyma.06G261300, Glyma.14G058700, Glyma.02G138300, Glyma.16G059400,
Glyma.02G187100, Glyma.07G239300, Glyma.02G305400, Glyma.09G039300, Glyma.10G053600, Glyma.19G135000, Glyma.09G196200, Glyma.11G186000, Glyma.04G098300, Glyma.02G250900, Glyma.03G049900, Glyma.10G190000, Glyma.04G104800, Glyma.04G194800, Glyma.12G216300, Glyma.14G185200, Glyma.18G000400, Glyma.07G198900, Glyma.11G134100, Glyma.03G090800, Glyma.05G089700, Glyma.15G114300, Glyma.12G075500, Glyma.09G258900, Glyma.07G052000,
Glyma.01G094500, Glyma.11G235100, Glyma.06G141700, Glyma.10G286200, Glyma.02G290900, Glyma.14G034500, Glyma.06G275600, Glyma.11G219100, Glyma.13G093100, Glyma.11G112800, Glyma.08G119300, Glyma.18G040500, Glyma.13G242400, Glyma.19G150500, Glyma.09G197500, Glyma.12G025900, Glyma.16G051400, Glyma.13G020100, Glyma.08G092700, Glyma.20G246000, Glyma.01G072900, Glyma.11G021700, Glyma.15G023600, Glyma.13G124400, Glyma.09G055300,
Glyma.15G154900, Glyma.12G227400, Glyma.02G230200, Glyma.02G138100, Glyma.18G270800, Glyma.08G206400, Glyma.04G155700, Glyma.11G188300, Glyma.16G111500, Glyma.16G125400, Glyma.10G163200, Glyma.05G049700, Glyma.07G235400, Glyma.15G223100, Glyma.09G111600, Glyma.10G280300, Glyma.06G153700, Glyma.02G253500, Glyma.10G210700, Glyma.10G096700, Glyma.09G201700, Glyma.07G266500, Glyma.06G089000, Glyma.01G145700, Glyma.17G145500,
Glyma.11G189300, Glyma.09G116800, Glyma.10G167700, Glyma.08G306100, Glyma.19G196100, Glyma.01G106600, Glyma.06G320800, Glyma.08G205200, Glyma.17G211000, Glyma.01G126800, Glyma.20G038000, Glyma.09G275000, Glyma.02G161500, Glyma.09G103300, Glyma.13G041700, Glyma.16G079900, Glyma.12G152700, Glyma.17G167800, Glyma.13G164500, Glyma.13G099600, Glyma.08G216400, Glyma.11G125500, Glyma.U025400, Glyma.14G196400, Glyma.11G148100,
Glyma.10G286600, Glyma.11G011500, Glyma.03G263600, Glyma.20G016100, Glyma.13G356700, Glyma.02G142400, Glyma.12G135000, Glyma.08G348200, Glyma.04G030900, Glyma.19G211300, Glyma.18G224500, Glyma.09G167900, Glyma.03G070400, Glyma.02G200900, Glyma.19G180200, Glyma.11G136600, Glyma.18G221400, Glyma.12G063700, Glyma.12G201700, Glyma.10G158500, Glyma.02G159500, Glyma.15G071000, Glyma.18G200700, Glyma.19G068700, Glyma.18G126800,
Glyma.04G028000, Glyma.20G021000, Glyma.02G131300, Glyma.13G014600, Glyma.05G230000, Glyma.18G295200, Glyma.15G254300, Glyma.06G019800, Glyma.12G101700, Glyma.14G205400, Glyma.15G275800, Glyma.20G182800, Glyma.15G005200, Glyma.04G017100, Glyma.13G020400, Glyma.19G229100, Glyma.16G118500, Glyma.02G066500, Glyma.11G218000, Glyma.08G251400, Glyma.14G192600, Glyma.12G116500, Glyma.03G184300, Glyma.04G165000, Glyma.20G082900,
Glyma.08G299900, Glyma.02G151600, Glyma.15G144300, Glyma.12G165800, Glyma.05G183800, Glyma.10G019400, Glyma.13G333100, Glyma.06G248900, Glyma.01G102600, Glyma.02G232800, Glyma.08G010300, Glyma.07G033300, Glyma.20G181800, Glyma.06G045000, Glyma.17G043100, Glyma.06G161700, Glyma.03G131300, Glyma.03G222200, Glyma.14G078900, Glyma.01G019300, Glyma.11G163200, Glyma.06G035500, Glyma.12G043200, Glyma.08G361200, Glyma.10G218700,
Glyma.09G098100, Glyma.08G043200, Glyma.U006200, Glyma.10G253800, Glyma.06G257400, Glyma.18G231700, Glyma.15G123400, Glyma.14G069400, Glyma.U033100, Glyma.04G100500, Glyma.12G233900, Glyma.11G020000, Glyma.07G199900, Glyma.14G167700, Glyma.15G052700, Glyma.17G214800, Glyma.20G245400, Glyma.13G287800, Glyma.12G152900, Glyma.18G254900, Glyma.16G187100, Glyma.02G219700, Glyma.08G127500, Glyma.09G062100, Glyma.05G101300,
Glyma.12G190400, Glyma.11G114900, Glyma.16G102300, Glyma.14G105600, Glyma.U006500, Glyma.13G069400, Glyma.19G052100, Glyma.13G147100, Glyma.20G127800, Glyma.14G072400, Glyma.17G067300, Glyma.03G104200, Glyma.17G218500, Glyma.08G094900, Glyma.18G123300, Glyma.13G047800, Glyma.19G084900, Glyma.18G254300, Glyma.17G131000, Glyma.05G013700, Glyma.11G203200, Glyma.04G151200, Glyma.06G218500, Glyma.13G022500, Glyma.07G118800,
Glyma.08G318500, Glyma.01G062500, Glyma.19G123300, Glyma.08G223700, Glyma.12G007900, Glyma.10G124800, Glyma.07G066600, Glyma.11G113600, Glyma.02G107700, Glyma.03G028100, Glyma.18G072700, Glyma.02G074200, Glyma.18G080300, Glyma.14G094900, Glyma.01G115100, Glyma.02G006800, Glyma.05G001400, Glyma.06G276200, Glyma.14G157900, Glyma.17G027800, Glyma.09G082500, Glyma.14G102400, Glyma.10G108900, Glyma.11G079200, Glyma.19G230200,
Glyma.09G061800, Glyma.18G126600, Glyma.09G267100, Glyma.18G095900, Glyma.16G163500, Glyma.03G110600, Glyma.02G113900, Glyma.10G090600, Glyma.07G071200, Glyma.15G086100, Glyma.18G012500, Glyma.18G177000, Glyma.09G008300, Glyma.08G054500, Glyma.15G171100, Glyma.15G068900, Glyma.20G056100, Glyma.04G174000, Glyma.01G192500, Glyma.18G226400, Glyma.04G074500, Glyma.11G224800, Glyma.02G131000, Glyma.08G312800, Glyma.05G194200,
Glyma.01G095300, Glyma.17G235300, Glyma.02G143300, Glyma.15G114700, Glyma.05G202600, Glyma.03G012200, Glyma.02G081100, Glyma.05G237900, Glyma.07G266300, Glyma.01G235500, Glyma.13G255300, Glyma.09G024600, Glyma.02G290400, Glyma.16G186600, Glyma.02G148500, Glyma.12G189300, Glyma.02G141900, Glyma.08G294500, Glyma.16G171100, Glyma.17G089500, Glyma.18G188000, Glyma.09G137300, Glyma.09G203800, Glyma.14G123200, Glyma.01G156400,
Glyma.19G000500, Glyma.10G054400, Glyma.15G105300, Glyma.02G214600, Glyma.02G007900, Glyma.07G046200, Glyma.18G044700, Glyma.U037300, Glyma.18G291100, Glyma.05G048200, Glyma.13G338900, Glyma.15G241500, Glyma.13G019900, Glyma.15G276300, Glyma.07G082500, Glyma.18G281100, Glyma.17G238900, Glyma.11G128100, Glyma.02G296700, Glyma.13G334500, Glyma.09G189800, Glyma.06G299700, Glyma.03G034700, Glyma.11G221700, Glyma.09G105200,
Glyma.05G168900, Glyma.19G184100, Glyma.08G267400, Glyma.07G048200, Glyma.15G068200, Glyma.17G209500, Glyma.06G212500, Glyma.07G023100, Glyma.16G067200, Glyma.19G080600, Glyma.14G064900, Glyma.20G038400, Glyma.13G216800, Glyma.01G104300, Glyma.01G168500, Glyma.19G109400, Glyma.06G028900, Glyma.20G160600, Glyma.02G102100, Glyma.17G179900, Glyma.16G072700, Glyma.08G352300, Glyma.12G186000, Glyma.06G133900, Glyma.08G086300,
Glyma.06G323200, Glyma.12G129300, Glyma.08G306500, Glyma.01G122100, Glyma.15G199100, Glyma.01G189900, Glyma.11G107300, Glyma.07G225200, Glyma.14G182900, Glyma.01G011400, Glyma.17G188100, Glyma.06G257700, Glyma.10G233800, Glyma.07G253000, Glyma.17G107900, Glyma.01G080700, Glyma.10G065500, Glyma.16G047500, Glyma.13G135000, Glyma.02G264800, Glyma.02G163000, Glyma.14G182100, Glyma.17G032200, Glyma.09G105300, Glyma.17G135200,
Glyma.11G190400, Glyma.20G025700, Glyma.13G312000, Glyma.15G252600, Glyma.05G002200, Glyma.06G185000, Glyma.04G152500, Glyma.11G187700, Glyma.07G195500, Glyma.05G131600, Glyma.19G169300, Glyma.10G292200, Glyma.14G067700, Glyma.01G058400, Glyma.05G002100, Glyma.06G132900, Glyma.06G070500, Glyma.10G001200, Glyma.18G121900, Glyma.05G226100, Glyma.17G069200, Glyma.14G100200, Glyma.04G094200, Glyma.04G200700, Glyma.06G130000,
Glyma.14G122200, Glyma.12G112200, Glyma.15G238200, Glyma.03G177100, Glyma.07G246500, Glyma.07G154000, Glyma.10G192900, Glyma.05G126300, Glyma.10G046500, Glyma.03G157100, Glyma.15G051200, Glyma.18G170600, Glyma.07G066500, Glyma.15G090800, Glyma.03G051300, Glyma.13G351100, Glyma.18G137700, Glyma.06G174100, Glyma.08G077800, Glyma.10G268700, Glyma.10G298300, Glyma.20G183300, Glyma.13G072400, Glyma.08G358000, Glyma.02G311800,
Glyma.03G035700, Glyma.11G055100, Glyma.16G134900, Glyma.04G066200, Glyma.05G211300, Glyma.20G204500, Glyma.19G102300, Glyma.14G169900, Glyma.07G105700, Glyma.01G044300, Glyma.20G161100, Glyma.09G095900, Glyma.19G173100, Glyma.01G178600, Glyma.18G095300, Glyma.11G252300, Glyma.10G192700, Glyma.10G007800, Glyma.09G137800, Glyma.06G030100, Glyma.13G340800, Glyma.15G082800, Glyma.11G090200, Glyma.05G060000, Glyma.14G180900,
Glyma.13G127900, Glyma.09G069300, Glyma.19G085900, Glyma.03G122700, Glyma.14G107600, Glyma.11G122000, Glyma.04G019200, Glyma.07G190300, Glyma.19G178500, Glyma.10G012100, Glyma.10G079100, Glyma.13G249200, Glyma.08G095400, Glyma.20G180800, Glyma.05G168800, Glyma.10G027600, Glyma.06G306800, Glyma.15G180100, Glyma.15G244600, Glyma.03G206400, Glyma.12G033700, Glyma.11G029200, Glyma.07G105500, Glyma.02G172500, Glyma.20G095500,
Glyma.01G121600, Glyma.09G081500, Glyma.11G002100, Glyma.08G213300, Glyma.11G213900, Glyma.10G047800, Glyma.08G265300, Glyma.19G073600, Glyma.08G336200, Glyma.18G056000, Glyma.16G124600, Glyma.07G242800, Glyma.05G204700, Glyma.14G120900, Glyma.09G083400, Glyma.03G149800, Glyma.17G206700, Glyma.08G030700, Glyma.08G309000, Glyma.14G084600, Glyma.10G008700, Glyma.09G163800, Glyma.03G029700, Glyma.19G066800, Glyma.16G106200,
Glyma.01G146900, Glyma.18G259300, Glyma.07G144400, Glyma.02G231300, Glyma.13G355700, Glyma.08G229100, Glyma.02G033200, Glyma.20G094900, Glyma.10G116500, Glyma.02G304400, Glyma.02G164200, Glyma.08G112200, Glyma.11G011100, Glyma.13G329000, Glyma.11G105900, Glyma.01G024100, Glyma.03G015800, Glyma.20G121400, Glyma.11G110800, Glyma.01G110500, Glyma.17G227400, Glyma.04G037400, Glyma.13G169000, Glyma.16G056800, Glyma.07G222700,
Glyma.09G245500, Glyma.15G241700, Glyma.08G001300, Glyma.12G043900, Glyma.05G094200, Glyma.17G099800, Glyma.06G031700, Glyma.15G012400, Glyma.20G080000, Glyma.06G172100, Glyma.18G093100, Glyma.04G244500, Glyma.11G208400, Glyma.06G196400, Glyma.06G318300, Glyma.19G132100, Glyma.07G238100, Glyma.14G026900, Glyma.09G252900, Glyma.20G232000, Glyma.18G269100, Glyma.10G043600, Glyma.08G207000, Glyma.10G237200, Glyma.14G182800,
Glyma.11G240900, Glyma.19G016000, Glyma.04G239500, Glyma.16G176400, Glyma.05G234000, Glyma.07G156700, Glyma.11G249100, Glyma.09G075900, Glyma.06G274700, Glyma.20G019900, Glyma.18G097500, Glyma.19G229600, Glyma.06G032200, Glyma.10G271700, Glyma.19G219900, Glyma.16G044400, Glyma.02G166100, Glyma.17G040100, Glyma.06G308600, Glyma.02G201500, Glyma.11G006900, Glyma.08G255400, Glyma.10G264500, Glyma.13G154200, Glyma.13G331700,
Glyma.06G072600, Glyma.12G076100, Glyma.18G088400, Glyma.08G230200, Glyma.01G197800, Glyma.14G164900, Glyma.01G134800, Glyma.03G037400, Glyma.06G239100, Glyma.07G190800, Glyma.16G132700, Glyma.01G025200, Glyma.08G052400, Glyma.13G266600, Glyma.12G158100, Glyma.17G256100, Glyma.03G068000, Glyma.07G069000, Glyma.15G248200, Glyma.03G051700, Glyma.09G217500, Glyma.01G127700, Glyma.14G146100, Glyma.02G162400, Glyma.04G013500,
Glyma.04G157400, Glyma.09G238400, Glyma.12G105700, Glyma.07G063300, Glyma.08G226200, Glyma.09G222300, Glyma.15G050600, Glyma.18G193900, Glyma.11G158900, Glyma.03G245600, Glyma.02G161100, Glyma.15G215600, Glyma.07G143300, Glyma.16G099000, Glyma.06G246200, Glyma.09G174900, Glyma.14G119700, Glyma.03G094500, Glyma.14G114700, Glyma.18G210800, Glyma.11G107900, Glyma.12G093600, Glyma.12G069400, Glyma.06G039600, Glyma.11G155000,
Glyma.18G007300, Glyma.12G138200, Glyma.12G176600, Glyma.01G183800, Glyma.09G120600, Glyma.19G218800, Glyma.04G004900, Glyma.01G069900, Glyma.08G191100, Glyma.02G203600, Glyma.10G141200, Glyma.20G237100, Glyma.11G112400, Glyma.16G131000, Glyma.09G077600, Glyma.13G012400, Glyma.08G147700, Glyma.13G284500, Glyma.10G271000, Glyma.16G113500, Glyma.11G131200, Glyma.05G208800, Glyma.04G172100, Glyma.07G177800, Glyma.03G166900,
Glyma.04G255700, Glyma.01G080400, Glyma.16G147300, Glyma.19G088500, Glyma.17G040800, Glyma.05G084900, Glyma.06G053300, Glyma.10G209800, Glyma.04G101800, Glyma.13G163900, Glyma.10G185400, Glyma.03G232900, Glyma.06G073100, Glyma.20G031400, Glyma.08G254700, Glyma.09G286100, Glyma.09G226300, Glyma.03G159600, Glyma.05G012000, Glyma.15G046200, Glyma.13G253700, Glyma.01G010800, Glyma.18G071000, Glyma.04G005000, Glyma.06G126800,
Glyma.20G180500, Glyma.05G069200, Glyma.08G124700, Glyma.16G199100, Glyma.03G059400, Glyma.16G156900, Glyma.01G165100, Glyma.11G238200, Glyma.10G059300, Glyma.01G149600, Glyma.15G230900, Glyma.08G203500, Glyma.15G207300, Glyma.16G068500, Glyma.16G056300, Glyma.14G179200, Glyma.12G118500, Glyma.11G215000, Glyma.10G079000, Glyma.01G169700, Glyma.02G012700, Glyma.18G210200, Glyma.18G293300, Glyma.16G003800, Glyma.13G179500,
Glyma.07G218100, Glyma.03G113600, Glyma.14G125700, Glyma.10G036200, Glyma.20G065600, Glyma.01G232000, Glyma.15G171800, Glyma.18G285800, Glyma.05G085700, Glyma.17G255000, Glyma.14G064100, Glyma.10G000600, Glyma.19G219100, Glyma.12G218900, Glyma.04G040000, Glyma.12G114600, Glyma.03G112300, Glyma.15G201500, Glyma.16G147100, Glyma.12G002000, Glyma.12G056700, Glyma.08G304400, Glyma.18G099300, Glyma.10G226700, Glyma.09G113600,
Glyma.12G166500, Glyma.08G190500, Glyma.17G239900, Glyma.05G041300, Glyma.02G135400, Glyma.10G266300, Glyma.08G017700, Glyma.16G117500, Glyma.05G067100, Glyma.14G188200, Glyma.10G153600, Glyma.12G230000, Glyma.19G151400, Glyma.18G035600, Glyma.16G062200, Glyma.08G156900, Glyma.06G136000, Glyma.18G190800, Glyma.08G097600, Glyma.03G076500, Glyma.09G281200, Glyma.18G237200, Glyma.15G026100, Glyma.07G025500, Glyma.07G254800,
Glyma.08G290700, Glyma.06G242400, Glyma.12G186900, Glyma.07G114600, Glyma.06G204900, Glyma.14G026500, Glyma.19G106200, Glyma.16G083500, Glyma.17G183100, Glyma.02G029600, Glyma.08G229400, Glyma.16G084000, Glyma.11G057000, Glyma.06G101700, Glyma.02G049400, Glyma.07G146200, Glyma.16G172500, Glyma.02G218400, Glyma.15G245700, Glyma.02G186300, Glyma.07G122500, Glyma.07G160400, Glyma.01G195700, Glyma.10G207100, Glyma.06G322400,
Glyma.08G329300, Glyma.11G140100, Glyma.05G129600, Glyma.09G195600, Glyma.U022800, Glyma.20G234500, Glyma.01G032700, Glyma.02G163700, Glyma.19G054900, Glyma.10G132700, Glyma.U015500, Glyma.18G142100, Glyma.01G175700, Glyma.14G197300, Glyma.05G011800, Glyma.12G137300, Glyma.11G083000, Glyma.10G150600, Glyma.U002200, Glyma.01G130100, Glyma.15G155400, Glyma.12G024700, Glyma.18G205900, Glyma.08G180000, Glyma.U015700,
Glyma.15G173600, Glyma.09G063600, Glyma.15G229500, Glyma.14G060200, Glyma.04G114900, Glyma.03G167400, Glyma.17G224700, Glyma.12G117100, Glyma.04G175100, Glyma.10G107400, Glyma.19G021700, Glyma.01G155100, Glyma.08G218800, Glyma.15G272500, Glyma.07G130700, Glyma.19G214900, Glyma.19G250000, Glyma.13G169800, Glyma.10G235300, Glyma.18G133600, Glyma.12G050500, Glyma.02G152800, Glyma.11G181800, Glyma.01G176400, Glyma.19G221900,
Glyma.04G218500, Glyma.14G121400, Glyma.16G164800, Glyma.11G149400, Glyma.06G113000, Glyma.14G134800, Glyma.16G041000, Glyma.14G208300, Glyma.20G083300, Glyma.13G076700, Glyma.19G188000, Glyma.18G194300, Glyma.02G207600, Glyma.10G055500, Glyma.07G054500, Glyma.01G036500, Glyma.14G150500, Glyma.05G001500, Glyma.10G174000, Glyma.16G108800, Glyma.20G072300, Glyma.06G323300, Glyma.20G018900, Glyma.07G161800, Glyma.20G224900,
Glyma.19G026700, Glyma.10G042600, Glyma.05G124700, Glyma.07G272200, Glyma.02G242700, Glyma.14G081400, Glyma.08G234800, Glyma.09G199300, Glyma.10G099800, Glyma.08G257200, Glyma.08G253800, Glyma.08G288900, Glyma.20G078000, Glyma.03G060500, Glyma.11G114300, Glyma.06G158600, Glyma.17G135400, Glyma.01G129900, Glyma.03G052500, Glyma.02G086600, Glyma.20G114700, Glyma.15G192800, Glyma.06G120000, Glyma.12G072900, Glyma.12G125400,
Glyma.10G078000, Glyma.03G180100, Glyma.19G206100, Glyma.19G000100, Glyma.09G088200, Glyma.13G175100, Glyma.10G252500, Glyma.02G176000, Glyma.04G110700, Glyma.02G166300, Glyma.02G294000, Glyma.09G071300, Glyma.11G100000, Glyma.20G219400, Glyma.12G012000, Glyma.11G004800, Glyma.20G022900, Glyma.13G242300, Glyma.10G173000, Glyma.01G093000, Glyma.05G096400, Glyma.18G162300, Glyma.17G200000, Glyma.09G080300, Glyma.03G191300,
Glyma.01G145100, Glyma.14G209200, Glyma.04G074600, Glyma.02G280300, Glyma.09G208100, Glyma.13G108300, Glyma.13G369000, Glyma.14G158400, Glyma.02G241500, Glyma.06G307300, Glyma.09G104600, Glyma.12G040800, Glyma.10G191100, Glyma.04G095300, Glyma.11G075300, Glyma.18G040200, Glyma.19G215500, Glyma.05G009700, Glyma.12G193700, Glyma.03G227700, Glyma.04G028500, Glyma.16G202300, Glyma.16G017500, Glyma.03G149100, Glyma.11G175000,
Glyma.06G222100, Glyma.06G146000, Glyma.01G038100, Glyma.15G057000, Glyma.20G154700, Glyma.04G027400, Glyma.14G037000, Glyma.U017000, Glyma.12G091600, Glyma.13G238500, Glyma.14G104600, Glyma.06G221900, Glyma.19G076400, Glyma.04G203900, Glyma.17G009700, Glyma.20G246500, Glyma.15G015100, Glyma.18G139800, Glyma.08G051600, Glyma.02G193000, Glyma.07G218300, Glyma.02G289300, Glyma.08G042400, Glyma.18G121200, Glyma.03G069500,
Glyma.15G129400, Glyma.16G088900, Glyma.02G119000, Glyma.02G231900, Glyma.13G081500, Glyma.01G133900, Glyma.11G148400, Glyma.01G043100, Glyma.20G077700, Glyma.15G215200, Glyma.08G030900, Glyma.16G130100, Glyma.06G181900, Glyma.17G228600, Glyma.15G276800, Glyma.12G168300, Glyma.04G074700, Glyma.09G010900, Glyma.19G110600, Glyma.12G102700, Glyma.02G052100, Glyma.15G000300, Glyma.13G243200, Glyma.13G167500, Glyma.04G104900,
Glyma.06G089600, Glyma.02G023700, Glyma.04G071000, Glyma.17G043800, Glyma.10G131800, Glyma.11G060300, Glyma.11G215600, Glyma.20G030300, Glyma.U036300, Glyma.01G145800, Glyma.19G135400, Glyma.U035800, Glyma.15G032700, Glyma.20G120500, Glyma.11G155600, Glyma.20G174100, Glyma.01G041300, Glyma.08G096400, Glyma.18G059600, Glyma.14G144500, Glyma.11G068900, Glyma.06G202400, Glyma.08G013200, Glyma.04G005700, Glyma.13G253400,
Glyma.02G046400, Glyma.08G172600, Glyma.06G022300, Glyma.14G147700, Glyma.20G015600, Glyma.20G076600, Glyma.20G156700, Glyma.05G012400, Glyma.03G237400, Glyma.04G072800, Glyma.04G177500, Glyma.17G186200, Glyma.01G181700, Glyma.08G066500, Glyma.18G250300, Glyma.05G011600, Glyma.04G001400, Glyma.03G233500, Glyma.03G095400, Glyma.05G067200, Glyma.01G112300, Glyma.18G165400, Glyma.11G005100, Glyma.19G055800, Glyma.01G023800,
Glyma.06G275400, Glyma.16G105600, Glyma.13G249800, Glyma.13G217600, Glyma.19G231700, Glyma.11G236300, Glyma.09G258600, Glyma.11G104500, Glyma.13G161300, Glyma.08G001200, Glyma.02G002400, Glyma.09G050500, Glyma.02G180300, Glyma.05G199200, Glyma.04G247000, Glyma.20G163700, Glyma.16G011600, Glyma.08G075900, Glyma.05G167400, Glyma.02G028300, Glyma.07G051300, Glyma.08G140800, Glyma.13G174500, Glyma.06G016100, Glyma.12G106700,
Glyma.02G167700, Glyma.04G099100, Glyma.14G116200, Glyma.02G185800, Glyma.02G109100, Glyma.04G004500, Glyma.10G093800, Glyma.06G126100, Glyma.14G017200, Glyma.13G023700, Glyma.10G090300, Glyma.06G216800, Glyma.09G130400, Glyma.14G137600, Glyma.20G004400, Glyma.17G058600, Glyma.09G230200, Glyma.07G028000, Glyma.20G157000, Glyma.12G001800, Glyma.02G235700, Glyma.18G255100, Glyma.17G218200, Glyma.08G225700, Glyma.02G305300,
Glyma.13G216700, Glyma.16G046500, Glyma.08G214400, Glyma.02G102900, Glyma.08G281100, Glyma.09G214400, Glyma.15G264900, Glyma.19G175000, Glyma.01G001600, Glyma.01G093500, Glyma.11G124500, Glyma.04G062900, Glyma.06G054300, Glyma.10G145600, Glyma.06G026400, Glyma.03G026900, Glyma.05G110100, Glyma.18G026800, Glyma.04G129900, Glyma.14G055800, Glyma.08G014300, Glyma.05G080800, Glyma.04G134100, Glyma.01G166100, Glyma.19G090600,
Glyma.05G236900, Glyma.08G098900, Glyma.10G047600, Glyma.U002700, Glyma.18G215300, Glyma.03G198600, Glyma.03G223400, Glyma.20G193200, Glyma.04G057700, Glyma.19G172000, Glyma.12G119400, Glyma.11G206800, Glyma.02G006600, Glyma.06G169400, Glyma.06G309400, Glyma.15G169300, Glyma.12G107300, Glyma.07G028300, Glyma.01G102400, Glyma.05G167700, Glyma.05G169500, Glyma.13G369300, Glyma.01G216600, Glyma.05G054600, Glyma.06G225100,
Glyma.13G280900, Glyma.01G044800, Glyma.01G099200, Glyma.16G132400, Glyma.09G109300, Glyma.13G275800, Glyma.15G119600, Glyma.02G070900, Glyma.13G033800, Glyma.11G068200, Glyma.19G027600, Glyma.13G037800, Glyma.01G008400, Glyma.03G252700, Glyma.U040900, Glyma.08G184200, Glyma.06G130200, Glyma.11G168500, Glyma.03G152000, Glyma.06G182100, Glyma.05G141000, Glyma.19G108300, Glyma.08G005200, Glyma.15G061100, Glyma.07G039200,
Glyma.14G116700, Glyma.19G020400, Glyma.18G217800, Glyma.05G126000, Glyma.03G018300, Glyma.06G025300, Glyma.10G177200, Glyma.19G063400, Glyma.14G169100, Glyma.13G362500, Glyma.14G047600, Glyma.06G090300, Glyma.18G130300, Glyma.14G212500, Glyma.10G280200, Glyma.04G120000, Glyma.08G096300, Glyma.09G038400, Glyma.16G126300, Glyma.08G107500, Glyma.10G068500, Glyma.13G048000, Glyma.10G224200, Glyma.06G217200, Glyma.11G125900,
Glyma.16G167600, Glyma.16G155100, Glyma.01G086200, Glyma.19G029100, Glyma.05G039700, Glyma.10G234400, Glyma.02G199700, Glyma.18G062000, Glyma.07G221900, Glyma.17G010900, Glyma.20G103400, Glyma.06G308200, Glyma.10G156700, Glyma.09G196600, Glyma.12G107200, Glyma.07G117100, Glyma.02G268300, Glyma.07G193900, Glyma.18G059400, Glyma.11G252000, Glyma.18G286400, Glyma.07G130200, Glyma.09G268000, Glyma.08G140900, Glyma.03G222000,
Glyma.01G229600, Glyma.17G225300, Glyma.14G024900, Glyma.17G000100, Glyma.19G086300, Glyma.07G201100, Glyma.13G218200, Glyma.16G192100, Glyma.02G151300, Glyma.17G254900, Glyma.13G339500, Glyma.18G034800, Glyma.18G136900, Glyma.09G218600, Glyma.06G168300, Glyma.05G159700, Glyma.18G133900, Glyma.18G131600, Glyma.13G259300, Glyma.01G175100, Glyma.14G224000, Glyma.03G206800, Glyma.02G193500, Glyma.18G026600, Glyma.08G082700,
Glyma.02G188800, Glyma.01G123700, Glyma.06G232100, Glyma.02G282000, Glyma.09G222800, Glyma.06G128500, Glyma.14G110000, Glyma.11G163100, Glyma.16G004400, Glyma.02G122900, Glyma.12G176300, Glyma.13G041900, Glyma.08G050200, Glyma.08G320500, Glyma.09G282200, Glyma.03G220400, Glyma.08G037500, Glyma.02G181900, Glyma.08G328400, Glyma.17G182700, Glyma.12G004100, Glyma.08G120400, Glyma.13G086600, Glyma.10G010400, Glyma.09G093400,
Glyma.19G147100, Glyma.06G172300, Glyma.13G372400, Glyma.13G334200, Glyma.12G067200, Glyma.17G153900, Glyma.11G146300, Glyma.13G188100, Glyma.08G176900, Glyma.02G146900, Glyma.03G068300, Glyma.04G117600, Glyma.16G109600, Glyma.04G147200, Glyma.02G197600, Glyma.08G235500, Glyma.16G001800, Glyma.03G103800, Glyma.05G012300, Glyma.01G243300, Glyma.17G196400, Glyma.07G268900, Glyma.02G089500, Glyma.07G265600, Glyma.19G163200,
Glyma.02G026500, Glyma.15G267100, Glyma.19G176900, Glyma.15G192300, Glyma.11G161100, Glyma.06G248400, Glyma.01G025000, Glyma.15G216500, Glyma.19G185900, Glyma.14G032100, Glyma.01G167300, Glyma.01G092000, Glyma.06G204700, Glyma.12G213600, Glyma.08G166100, Glyma.09G156900, Glyma.10G050900, Glyma.02G166900, Glyma.08G043500, Glyma.06G289700, Glyma.08G315500, Glyma.08G307700, Glyma.04G257400, Glyma.11G248600, Glyma.12G071800,
Glyma.07G218000, Glyma.10G040000, Glyma.12G089600, Glyma.18G174900, Glyma.09G121300, Glyma.15G272800, Glyma.06G216400, Glyma.10G141600, Glyma.13G015500, Glyma.05G186500, Glyma.11G053100, Glyma.16G074000, Glyma.05G247600, Glyma.15G147700, Glyma.20G187700, Glyma.01G027600, Glyma.08G068600, Glyma.12G129800, Glyma.18G132900, Glyma.07G075600, Glyma.06G309800, Glyma.15G217700, Glyma.08G022500, Glyma.02G110700, Glyma.17G094300
